Lipid metabolism > lipid degradation > phospholipase activities > phospholipase A1 activities > phospholipase A1 (PA-PLA1)
Avicennia marina, MapMan bin assignment (PLAZA 5.0)

Identifier: 5.7.2.1.2
Parent bin: Lipid metabolism > lipid degradation > phospholipase activities > phospholipase A1 activities

Genes assigned to this bin (1):
- MSTRG.12725
